Organism: Paraburkholderia sediminicola. Proteins placed by automatic annotation (unreviewed entries).

Sub-pathway: 3-deoxy-D-manno-octulosonate from D-ribulose 5-phosphate
Step 2 of 3: 3-deoxy-8-phosphooctulonate synthase (EC 2.5.1.55). Genes: kdsA (LMG24238_06021, A0A6J5CFU3)
  D-arabinose 5-phosphate + phosphoenolpyruvate + H2O = 3-deoxy-alpha-D-manno-2-octulosonate-8-phosphate + phosphate [RHEA:14053]

Pathway: 3-deoxy-D-manno-octulosonate biosynthesis (carbohydrate biosynthesis) in Paraburkholderia sediminicola.
